# Ubiquinone and other terpenoid-quinone biosynthesis - Enterobacter bugandensis
KEGG pathway ebg00130
Organism: Enterobacter bugandensis (Prokaryotes > Bacteria > Enterobacteria > Enterobacter)
The steps and any description are KEGG's general ones. This genome's genes are matched to them by orthology.
Class: Metabolism > Metabolism of cofactors and vitamins

Ubiquinone (UQ), also called coenzyme Q, and plastoquinone (PQ) are electron carriers in oxidative phosphorylation and photosynthesis, respectively. The quinoid nucleus of ubiquinone is derived from the shikimate pathway; 4-hydroxybenzoate is directly formed from chorismate in bacteria, while it can be formed from either chorismate or tyrosine in yeast. The following biosynthesis of terpenoid moiety involves reactions of prenylation, decarboxylation, and three hydroxylations alternating with three methylations. The order of these reactions are somewhat different between bacteria and yeast. Phylloquinone (vitamin K1), menaquinone (vitamin K2), and tocopherol (vitamin E) are fat-soluble vitamins. Phylloquinone is a compound present in all photosynthetic plants serving as a cofactor for photosystem I-mediated electron transport. Menaquinone is an obligatory component of the electron-transfer pathway in bacteria.

Menaquinone biosynthesis, chorismate (+ polyprenyl-PP) => menaquinol (module M00116, complete in this genome):
(1) Chorismate <=> Isochorismate (R01717, EC 5.4.4.2). Catalysed by isochorismate synthase: entC (FAI37_00720); menaquinone-specific isochorismate synthase: menF (FAI37_13705).
(2) Isochorismate => 2-Succinyl-5-enolpyruvyl-6-hydroxy-3-cyclohexene-1-carboxylate. Isochorismate + 2-Oxoglutarate <=> 2-Succinyl-5-enolpyruvyl-6-hydroxy-3-cyclohexene-1-carboxylate + CO2 (R08165, EC 2.2.1.9). Catalysed by 2-succinyl-5-enolpyruvyl-6-hydroxy-3-cyclohexene-1-carboxylate synthase: menD (FAI37_13710).
(3) 2-Succinyl-5-enolpyruvyl-6-hydroxy-3-cyclohexene-1-carboxylate => (1R,6R)-6-Hydroxy-2-succinylcyclohexa-2,4-diene-1-carboxylate. 2-Succinyl-5-enolpyruvyl-6-hydroxy-3-cyclohexene-1-carboxylate <=> (1R,6R)-6-Hydroxy-2-succinylcyclohexa-2,4-diene-1-carboxylate + Pyruvate (R08166, EC 4.2.99.20). Catalysed by 2-succinyl-6-hydroxy-2,4-cyclohexadiene-1-carboxylate synthase: menH (FAI37_13715).
(4) (1R,6R)-6-Hydroxy-2-succinylcyclohexa-2,4-diene-1-carboxylate => 2-Succinylbenzoate. 2-Succinylbenzoate + H2O <=> (1R,6R)-6-Hydroxy-2-succinylcyclohexa-2,4-diene-1-carboxylate (R04031, EC 4.2.1.113). Catalysed by o-succinylbenzoate synthase: menC (FAI37_13725).
(5) 2-Succinylbenzoate => 2-Succinylbenzoyl-CoA. ATP + 2-Succinylbenzoate + CoA <=> AMP + Diphosphate + 2-Succinylbenzoyl-CoA (R04030, EC 6.2.1.26). Catalysed by o-succinylbenzoate---CoA ligase: menE (FAI37_13730).
(6) 2-Succinylbenzoyl-CoA <=> 1,4-Dihydroxy-2-naphthoyl-CoA. 2-Succinylbenzoyl-CoA <=> 1,4-Dihydroxy-2-naphthoyl-CoA + H2O (R07263, EC 4.1.3.36). Catalysed by naphthoate synthase: menB (FAI37_13720).
(7) 1,4-Dihydroxy-2-naphthoyl-CoA => 1,4-Dihydroxy-2-naphthoate. 1,4-Dihydroxy-2-naphthoyl-CoA + H2O <=> 1,4-Dihydroxy-2-naphthoate + CoA (R07262, EC 3.1.2.28). Catalysed by 1,4-dihydroxy-2-naphthoyl-CoA hydrolase: menI (FAI37_20015).
(8) 1,4-Dihydroxy-2-naphthoate + all-trans-Polyprenyl diphosphate => Demethylmenaquinol. all-trans-Polyprenyl diphosphate + 1,4-Dihydroxy-2-naphthoate <=> Demethylmenaquinol + Diphosphate + CO2 (R10757, EC 2.5.1.74). Catalysed by 1,4-dihydroxy-2-naphthoate polyprenyltransferase: menA (FAI37_07300).
(9) Demethylmenaquinol => Menaquinol. Demethylmenaquinol + S-Adenosyl-L-methionine <=> Menaquinol + S-Adenosyl-L-homocysteine (R09736, EC 2.1.1.163). Catalysed by demethylmenaquinone methyltransferase / 2-methoxy-6-polyprenyl-1,4-benzoquinol methylase: ubiE (FAI37_07785).

Ubiquinone biosynthesis, prokaryotes, chorismate (+ polyprenyl-PP) => ubiquinol (module M00117, complete in this genome):
(1) Chorismate <=> 4-Hydroxybenzoate. 4-Hydroxybenzoate + Pyruvate <=> Chorismate (R01302, EC 4.1.3.40). Catalysed by chorismate lyase: ubiC (FAI37_05285).
(2) 4-Hydroxybenzoate + all-trans-Polyprenyl diphosphate => 4-Hydroxy-3-polyprenylbenzoate. all-trans-Polyprenyl diphosphate + 4-Hydroxybenzoate <=> 4-Hydroxy-3-polyprenylbenzoate + Diphosphate (R05000, EC 2.5.1.39). Catalysed by 4-hydroxybenzoate polyprenyltransferase: FAI37_05280.
(3) 4-Hydroxy-3-polyprenylbenzoate => 2-Polyprenylphenol. 2-Polyprenylphenol + CO2 <=> 4-Hydroxy-3-polyprenylbenzoate (R04985, EC 4.1.1.98). Catalysed by 4-hydroxy-3-polyprenylbenzoate decarboxylase: ubiD (FAI37_07825); flavin prenyltransferase: FAI37_11420, FAI37_13480.
(4) 2-Polyprenylphenol => 2-Polyprenyl-6-hydroxyphenol. 2-Polyprenylphenol + NADPH + H+ + Oxygen <=> 2-Polyprenyl-6-hydroxyphenol + NADP+ + H2O (R08768, EC 1.14.13.240). Catalysed by 2-polyprenylphenol 6-hydroxylase: ubiI (FAI37_10820).
(5) 2-Polyprenyl-6-hydroxyphenol => 2-Polyprenyl-6-methoxyphenol. 2-Polyprenyl-6-hydroxyphenol + S-Adenosyl-L-methionine <=> 2-Polyprenyl-6-methoxyphenol + S-Adenosyl-L-homocysteine (R08769, EC 2.1.1.222). Catalysed by 2-polyprenyl-6-hydroxyphenyl methylase / 3-demethylubiquinone-9 3-methyltransferase: ubiG (FAI37_13810).
(6) 2-Polyprenyl-6-methoxyphenol => 2-Methoxy-6-all-trans-polyprenyl-1,4-benzoquinol. 2-Polyprenyl-6-methoxyphenol + Oxygen <=> 2-Methoxy-6-all-trans-polyprenyl-1,4-benzoquinol + H2O (R12658, EC 1.14.13.-). Catalysed by 2-octaprenyl-6-methoxyphenol hydroxylase: ubiH (FAI37_10815).
(7) 2-Methoxy-6-all-trans-polyprenyl-1,4-benzoquinol => 5-Methoxy-2-methyl-3-(all-trans-polyprenyl)benzene-1,4-diol. S-Adenosyl-L-methionine + 2-Methoxy-6-all-trans-polyprenyl-1,4-benzoquinol <=> S-Adenosyl-L-homocysteine + 5-Methoxy-2-methyl-3-(all-trans-polyprenyl)benzene-1,4-diol (R09737, EC 2.1.1.201). Catalysed by demethylmenaquinone methyltransferase / 2-methoxy-6-polyprenyl-1,4-benzoquinol methylase: ubiE.
(8) 5-Methoxy-2-methyl-3-(all-trans-polyprenyl)benzene-1,4-diol => 3-Demethylubiquinol. 5-Methoxy-2-methyl-3-(all-trans-polyprenyl)benzene-1,4-diol + Reduced acceptor + Oxygen <=> 3-Demethylubiquinol + Acceptor + H2O (R12067, EC 1.14.99.60). Catalysed by 3-demethoxyubiquinol 3-hydroxylase: ubiF (FAI37_00385).
(9) 3-Demethylubiquinol => Ubiquinol. S-Adenosyl-L-methionine + 3-Demethylubiquinol <=> S-Adenosyl-L-homocysteine + Ubiquinol (R12657, EC 2.1.1.64). Catalysed by 2-polyprenyl-6-hydroxyphenyl methylase / 3-demethylubiquinone-9 3-methyltransferase: ubiG.

Ubiquinone biosynthesis, O2-independent, prokaryotes, chorismate (+ polyprenyl-PP) => ubiquinol (module M00989, partly present):
(1) Chorismate <=> 4-Hydroxybenzoate. Reaction R01302 (ubiC), as in step 1 of module M00117.
(2) 4-Hydroxybenzoate + all-trans-Polyprenyl diphosphate => 4-Hydroxy-3-polyprenylbenzoate. Reaction R05000 (FAI37_05280), as in step 2 of module M00117.
(3) 4-Hydroxy-3-polyprenylbenzoate => 2-Polyprenylphenol. Reaction R04985 (ubiD, FAI37_11420, FAI37_13480), as in step 3 of module M00117.
(4) 2-Polyprenylphenol => 2-Polyprenyl-6-hydroxyphenol. 2-Polyprenylphenol + Prephenate + Acceptor <=> 2-Polyprenyl-6-hydroxyphenol + Phenylpyruvate + CO2 + Reduced acceptor (R13439, EC 1.97.1.15). Catalysed by 2-(all-trans-polyprenyl)phenol 6-hydroxylase (prephenate) UbiU: FAI37_09510; 2-(all-trans-polyprenyl)phenol 6-hydroxylase (prephenate) UbiV: FAI37_09505.
(5) 2-Polyprenyl-6-hydroxyphenol => 2-Polyprenyl-6-methoxyphenol. Reaction R08769 (ubiG), as in step 5 of module M00117.
(6) 2-Polyprenyl-6-methoxyphenol => 2-Methoxy-6-all-trans-polyprenyl-1,4-benzoquinol. 2-Polyprenyl-6-methoxyphenol + Prephenate + Acceptor <=> 2-Methoxy-6-all-trans-polyprenyl-1,4-benzoquinol + Phenylpyruvate + CO2 + Reduced acceptor (R13440, EC 1.97.1.15). Catalysed by 2-(all-trans-polyprenyl)phenol 6-hydroxylase (prephenate) UbiU: FAI37_09510; 2-(all-trans-polyprenyl)phenol 6-hydroxylase (prephenate) UbiV: FAI37_09505.
(7) 2-Methoxy-6-all-trans-polyprenyl-1,4-benzoquinol => 5-Methoxy-2-methyl-3-(all-trans-polyprenyl)benzene-1,4-diol. Reaction R09737 (ubiE), as in step 7 of module M00117.
(8) 5-Methoxy-2-methyl-3-(all-trans-polyprenyl)benzene-1,4-diol => 3-Demethylubiquinol. 5-Methoxy-2-methyl-3-(all-trans-polyprenyl)benzene-1,4-diol + Prephenate + Acceptor <=> 3-Demethylubiquinol + Phenylpyruvate + CO2 + Reduced acceptor (R13441, EC 1.97.1.15). Catalysed by 2-(all-trans-polyprenyl)phenol 6-hydroxylase (prephenate) UbiU: FAI37_09510; 2-(all-trans-polyprenyl)phenol 6-hydroxylase (prephenate) UbiV: FAI37_09505.
(9) 3-Demethylubiquinol => Ubiquinol. Reaction R12657 (ubiG), as in step 9 of module M00117.

Further reactions:
  Phylloquinone => Phylloquinol. Phylloquinone + NADH + H+ <=> Phylloquinol + NAD+ (R03816, EC 1.6.5.2). Catalysed by NAD(P)H dehydrogenase (quinone): FAI37_18820; NAD(P)H dehydrogenase (quinone): wrbA (FAI37_21450); NAD(P)H dehydrogenase (quinone): FAI37_04345.
  Links 2-Polyprenyl-3-methyl-6-methoxy-1,4-benzoquinone and 2-Polyprenyl-3-methyl-5-hydroxy-6-methoxy-1,4-benzoquinone. 2-Polyprenyl-3-methyl-6-methoxy-1,4-benzoquinone + Reduced acceptor + Oxygen <=> 2-Polyprenyl-3-methyl-5-hydroxy-6-methoxy-1,4-benzoquinone + Acceptor + H2O (R08775, EC 1.14.13.-). Catalysed by 3-demethoxyubiquinol 3-hydroxylase: ubiF.
  Menaquinone => Menaquinol. Menaquinone + H+ + NADH <=> Menaquinol + NAD+ (R02964, EC 1.6.5.2). Catalysed by NAD(P)H dehydrogenase (quinone): FAI37_18820; NAD(P)H dehydrogenase (quinone): wrbA; NAD(P)H dehydrogenase (quinone): FAI37_04345.
  2-Polyprenyl-6-methoxyphenol + Oxygen <=> 2-Polyprenyl-6-methoxy-1,4-benzoquinone + H2O (R08773, EC 1.14.13.-). Catalysed by 2-octaprenyl-6-methoxyphenol hydroxylase: ubiH.
  2-Polyprenyl-6-methoxy-1,4-benzoquinone + S-Adenosyl-L-methionine <=> 2-Polyprenyl-3-methyl-6-methoxy-1,4-benzoquinone + S-Adenosyl-L-homocysteine (R08774). Catalysed by demethylmenaquinone methyltransferase / 2-methoxy-6-polyprenyl-1,4-benzoquinol methylase: ubiE.

Modules complete in this genome:
  Menaquinone biosynthesis, chorismate (+ polyprenyl-PP) => menaquinol (M00116)
  Ubiquinone biosynthesis, prokaryotes, chorismate (+ polyprenyl-PP) => ubiquinol (M00117)
